Cell Envelope Biosynthesis in Atopostipes suicloacalis DSM 15692
Subsystem of EMBL GEMs Atopostipes suicloacalis DSM 15692, a genome-scale metabolic model of Atopostipes suicloacalis DSM 15692. It holds 89 reactions and 24 genes.
The model file names no subsystems; reactions are grouped by the subsystem or pathway that their identifiers have in BiGG, VMH, KEGG or MetaCyc, so a group may be only a fragment of its pathway.

- Acetoacetyl-ACP + H+ + Nicotinamide adenine dinucleotide phosphate - reduced <-> (3R)-3-Hydroxyacyl-[acyl-carrier protein] + Nicotinamide adenine dinucleotide phosphate in the cytosol. 3-oxoacyl-[acyl-carrier-protein] reductase (n-C4:0) (EC 1.1.1.100), encoded by WP_073294358.1 or WP_073296336.1.
- (3R)-3-Hydroxyacyl-[acyl-carrier protein] -> But-2-enoyl-[acyl-carrier protein] + H2O in the cytosol. 3-hydroxyacyl-[acyl-carrier-protein] dehydratase (n-C4:0) (EC 4.2.1.58), encoded by WP_073296531.1.
- But-2-enoyl-[acyl-carrier protein] + H+ + Nicotinamide adenine dinucleotide - reduced -> Butyryl-ACP (n-C4:0ACP) + Nicotinamide adenine dinucleotide in the cytosol. Enoyl-[acyl-carrier-protein] reductase (NADH) (n-C4:0) (EC 2.3.1.-), encoded by WP_073296329.1.
- Butyryl-ACP (n-C4:0ACP) + H+ + Malonyl-[acyl-carrier protein] -> 3-Oxohexanoyl-[acyl-carrier protein] + Acyl carrier protein + CO2 in the cytosol. 3-oxoacyl-[acyl-carrier-protein] synthase (n-C6:0) (EC 2.3.1.86), encoded by WP_073296320.1 or WP_073296339.1.
- 3-Oxohexanoyl-[acyl-carrier protein] + H+ + Nicotinamide adenine dinucleotide phosphate - reduced <-> (R)-3-Hydroxyhexanoyl-[acyl-carrier protein] + Nicotinamide adenine dinucleotide phosphate in the cytosol. 3-oxoacyl-[acyl-carrier-protein] reductase (n-C6:0) (EC 2.3.1.86), encoded by WP_073294358.1 or WP_073296336.1.
- (R)-3-Hydroxyhexanoyl-[acyl-carrier protein] -> H2O + Trans-Hex-2-enoyl-[acyl-carrier protein] in the cytosol. 3-hydroxyacyl-[acyl-carrier-protein] dehydratase (n-C6:0) (EC 4.2.1.59), encoded by WP_073296531.1.
- H+ + Nicotinamide adenine dinucleotide - reduced + Trans-Hex-2-enoyl-[acyl-carrier protein] -> Hexanoyl-ACP (n-C6:0ACP) + Nicotinamide adenine dinucleotide in the cytosol. Enoyl-[acyl-carrier-protein] reductase (NADH) (n-C6:0) (EC 2.3.1.-), encoded by WP_073296329.1.
- H+ + Hexanoyl-ACP (n-C6:0ACP) + Malonyl-[acyl-carrier protein] -> 3-Oxooctanoyl-[acyl-carrier protein] + Acyl carrier protein + CO2 in the cytosol. 3-oxoacyl-[acyl-carrier-protein] synthase (n-C8:0) (EC 2.3.1.86), encoded by WP_073296320.1 or WP_073296339.1.
- 3-Oxooctanoyl-[acyl-carrier protein] + H+ + Nicotinamide adenine dinucleotide phosphate - reduced <-> (R)-3-Hydroxyoctanoyl-[acyl-carrier protein] + Nicotinamide adenine dinucleotide phosphate in the cytosol. 3-oxoacyl-[acyl-carrier-protein] reductase (n-C8:0) (EC 2.3.1.86), encoded by WP_073294358.1 or WP_073296336.1.
- (R)-3-Hydroxyoctanoyl-[acyl-carrier protein] -> H2O + Trans-Oct-2-enoyl-[acyl-carrier protein] in the cytosol. 3-hydroxyacyl-[acyl-carrier-protein] dehydratase (n-C8:0) (EC 4.2.1.59), encoded by WP_073296531.1.
- H+ + Nicotinamide adenine dinucleotide - reduced + Trans-Oct-2-enoyl-[acyl-carrier protein] -> Nicotinamide adenine dinucleotide + Octanoyl-ACP (n-C8:0ACP) in the cytosol. Enoyl-[acyl-carrier-protein] reductase (NADH) (n-C8:0) (EC 2.3.1.-), encoded by WP_073296329.1.
- H+ + Malonyl-[acyl-carrier protein] + Octanoyl-ACP (n-C8:0ACP) -> 3-Oxodecanoyl-[acyl-carrier protein] + Acyl carrier protein + CO2 in the cytosol. 3-oxoacyl-[acyl-carrier-protein] synthase (n-C10:0) (EC 2.3.1.86), encoded by WP_073296320.1 or WP_073296339.1.
- 3-Oxodecanoyl-[acyl-carrier protein] + H+ + Nicotinamide adenine dinucleotide phosphate - reduced <-> (R)-3-Hydroxydecanoyl-[acyl-carrier protein] + Nicotinamide adenine dinucleotide phosphate in the cytosol. 3-oxoacyl-[acyl-carrier-protein] reductase (n-C10:0) (EC 2.3.1.86), encoded by WP_073294358.1 or WP_073296336.1.
- (R)-3-Hydroxydecanoyl-[acyl-carrier protein] -> H2O + Trans-Dec-2-enoyl-[acyl-carrier protein] in the cytosol. 3-hydroxyacyl-[acyl-carrier-protein] dehydratase (n-C10:0) (EC 4.2.1.59), encoded by WP_073296531.1.
- H+ + Nicotinamide adenine dinucleotide - reduced + Trans-Dec-2-enoyl-[acyl-carrier protein] -> Decanoyl-ACP (n-C10:0ACP) + Nicotinamide adenine dinucleotide in the cytosol. Enoyl-[acyl-carrier-protein] reductase (NADH) (n-C10:0) (EC 2.3.1.-), encoded by WP_073296329.1.
- Decanoyl-ACP (n-C10:0ACP) + H+ + Malonyl-[acyl-carrier protein] -> 3-Oxododecanoyl-[acyl-carrier protein] + Acyl carrier protein + CO2 in the cytosol. 3-oxoacyl-[acyl-carrier-protein] synthase (n-C12:0) (EC 2.3.1.86), encoded by WP_073296320.1 or WP_073296339.1.
- 3-Oxododecanoyl-[acyl-carrier protein] + H+ + Nicotinamide adenine dinucleotide phosphate - reduced <-> (R)-3-Hydroxydodecanoyl-[acyl-carrier protein] + Nicotinamide adenine dinucleotide phosphate in the cytosol. 3-oxoacyl-[acyl-carrier-protein] reductase (n-C12:0) (EC 2.3.1.86), encoded by WP_073294358.1 or WP_073296336.1.
- (R)-3-Hydroxydodecanoyl-[acyl-carrier protein] -> H2O + Trans-Dodec-2-enoyl-[acyl-carrier protein] in the cytosol. 3-hydroxyacyl-[acyl-carrier-protein] dehydratase (n-C12:0) (EC 4.2.1.59), encoded by WP_073296531.1.
- H+ + Nicotinamide adenine dinucleotide - reduced + Trans-Dodec-2-enoyl-[acyl-carrier protein] -> Dodecanoyl-ACP (n-C12:0ACP) + Nicotinamide adenine dinucleotide in the cytosol. Enoyl-[acyl-carrier-protein] reductase (NADH) (n-C12:0) (EC 2.3.1.-), encoded by WP_073296329.1.
- Dodecanoyl-ACP (n-C12:0ACP) + H+ + Malonyl-[acyl-carrier protein] -> 3-Oxotetradecanoyl-[acyl-carrier protein] + Acyl carrier protein + CO2 in the cytosol. 3-oxoacyl-[acyl-carrier-protein] synthase (n-C14:0) (EC 2.3.1.86), encoded by WP_073296320.1 or WP_073296339.1.
- 3-Oxotetradecanoyl-[acyl-carrier protein] + H+ + Nicotinamide adenine dinucleotide phosphate - reduced <-> (R)-3-Hydroxytetradecanoyl-[acyl-carrier protein] + Nicotinamide adenine dinucleotide phosphate in the cytosol. 3-oxoacyl-[acyl-carrier-protein] reductase (n-C14:0) (EC 2.3.1.86), encoded by WP_073294358.1 or WP_073296336.1.
- (R)-3-Hydroxytetradecanoyl-[acyl-carrier protein] -> H2O + Trans-Tetradec-2-enoyl-[acyl-carrier protein] in the cytosol. 3-hydroxyacyl-[acyl-carrier-protein] dehydratase (n-C14:0) (EC 4.2.1.59), encoded by WP_073296531.1.
- H+ + Nicotinamide adenine dinucleotide - reduced + Trans-Tetradec-2-enoyl-[acyl-carrier protein] -> Myristoyl-ACP (n-C14:0ACP) + Nicotinamide adenine dinucleotide in the cytosol. Enoyl-[acyl-carrier-protein] reductase (NADH) (n-C14:0) (EC 2.3.1.-), encoded by WP_073296329.1.
- H+ + Malonyl-[acyl-carrier protein] + Myristoyl-ACP (n-C14:0ACP) -> 3-Oxohexadecanoyl-[acyl-carrier protein] + Acyl carrier protein + CO2 in the cytosol. 3-oxoacyl-[acyl-carrier-protein] synthase (n-C16:0) (EC 2.3.1.86), encoded by WP_073296320.1 or WP_073296339.1.
- 3-Oxohexadecanoyl-[acyl-carrier protein] + H+ + Nicotinamide adenine dinucleotide phosphate - reduced <-> R-3-hydroxypalmitoyl-[acyl-carrier protein] + Nicotinamide adenine dinucleotide phosphate in the cytosol. 3-oxoacyl-[acyl-carrier-protein] reductase (n-C16:0) (EC 2.3.1.86), encoded by WP_073294358.1 or WP_073296336.1.
- R-3-hydroxypalmitoyl-[acyl-carrier protein] -> H2O + Trans-Hexadec-2-enoyl-[acyl-carrier protein] in the cytosol. 3-hydroxyacyl-[acyl-carrier-protein] dehydratase (n-C16:0) (EC 4.2.1.59), encoded by WP_073296531.1.
- H+ + Nicotinamide adenine dinucleotide - reduced + Trans-Hexadec-2-enoyl-[acyl-carrier protein] -> Nicotinamide adenine dinucleotide + Palmitoyl-ACP (n-C16:0ACP) in the cytosol. Enoyl-[acyl-carrier-protein] reductase (NADH) (n-C16:0) (EC 1.3.1.9), encoded by WP_073296329.1.
- H+ + Malonyl-[acyl-carrier protein] + Palmitoyl-ACP (n-C16:0ACP) -> 3-Oxooctadecanoyl-[acyl-carrier protein] + Acyl carrier protein + CO2 in the cytosol. 3-oxoacyl-[acyl-carrier-protein] synthase (n-C18:0) (EC 2.3.1.41), encoded by WP_073296320.1 or WP_073296339.1.
- 3-Oxooctadecanoyl-[acyl-carrier protein] + H+ + Nicotinamide adenine dinucleotide phosphate - reduced <-> (R)-3-Hydroxyoctadecanoyl-[acyl-carrier protein] + Nicotinamide adenine dinucleotide phosphate in the cytosol. 3-oxoacyl-[acyl-carrier-protein] reductase (n-C18:0) (EC 1.1.1.100), encoded by WP_073294358.1 or WP_073296336.1.
- (R)-3-Hydroxyoctadecanoyl-[acyl-carrier protein] -> H2O + Trans-octadec-2-enoyl-[acyl-carrier protein] in the cytosol. 3-hydroxyacyl-[acyl-carrier-protein] dehydratase (n-C18:0) (EC 4.2.1.61), encoded by WP_073296531.1.
- H+ + Nicotinamide adenine dinucleotide - reduced + Trans-octadec-2-enoyl-[acyl-carrier protein] -> Nicotinamide adenine dinucleotide + Octadecanoyl-ACP (n-C18:0ACP) in the cytosol. Enoyl-[acyl-carrier-protein] reductase (NADH) (n-C18:0) (EC 1.3.1.9), encoded by WP_073296329.1.
- Acyl carrier protein + ATP + Tetradecanoate (n-C14:0) -> AMP + Myristoyl-ACP (n-C14:0ACP) + Diphosphate in the cytosol. Acyl-[acyl-carrier-protein] synthetase (n-C14:0) (EC 6.2.1.20), no gene assigned.
- Acyl carrier protein + ATP + Hexadecanoate (n-C16:0) -> AMP + Palmitoyl-ACP (n-C16:0ACP) + Diphosphate in the cytosol. Acyl-[acyl-carrier-protein] synthetase  (n-C16:0) (EC 6.2.1.20), no gene assigned.
- Acyl carrier protein + ATP + Hexadecenoate (n-C16:1) -> AMP + Cis-hexadec-9-enoyl-[acyl-carrier protein] (n-C16:1) + Diphosphate in the cytosol. Acyl-[acyl-carrier-protein] synthetase  (n-C16:1), no gene assigned.
- H+ + Cis-hexadec-9-enoyl-[acyl-carrier protein] (n-C16:1) + Malonyl-[acyl-carrier protein] -> 3-oxo-cis-vacc-11-enoyl-[acyl-carrier protein] + Acyl carrier protein + CO2 in the cytosol. 3-oxoacyl-[acyl-carrier-protein] synthase (n-C18:1) (EC 2.3.1.179), encoded by WP_073296320.1 or WP_073296339.1.
- 3-oxo-cis-vacc-11-enoyl-[acyl-carrier protein] + H+ + Nicotinamide adenine dinucleotide phosphate - reduced -> (R)-3-hydroxy-cis-vacc-11-enoyl-[acyl-carrier protein] + Nicotinamide adenine dinucleotide phosphate in the cytosol. 3-oxoacyl-[acyl-carrier-protein] reductase (n-C18:1) (EC 1.1.1.100), encoded by WP_073294358.1 or WP_073296336.1.
- (R)-3-hydroxy-cis-vacc-11-enoyl-[acyl-carrier protein] -> H2O + Trans-3-cis-11-vacceoyl-[acyl-carrier protein] in the cytosol. 3-hydroxyacyl-[acyl-carrier-protein] dehydratase (n-C18:1) (EC 4.2.1.61), encoded by WP_073296531.1.
- H+ + Nicotinamide adenine dinucleotide - reduced + Trans-3-cis-11-vacceoyl-[acyl-carrier protein] -> Nicotinamide adenine dinucleotide + Cis-octadec-11-enoyl-[acyl-carrier protein] (n-C18:1) in the cytosol. Enoyl-[acyl-carrier-protein] reductase (NADH) (n-C18:1) (EC 1.3.1.9), encoded by WP_073296329.1.
- Acyl carrier protein + ATP + Octadecenoate (n-C18:1) -> AMP + Cis-octadec-11-enoyl-[acyl-carrier protein] (n-C18:1) + Diphosphate in the cytosol. Acyl-[acyl-carrier-protein] synthetase  (n-C18:1), no gene assigned.
- Acyl carrier protein + ATP + Dodecanoate (n-C12:0) -> AMP + Dodecanoyl-ACP (n-C12:0ACP) + Diphosphate in the cytosol. Acyl-[acyl-carrier-protein] synthetase  (n-C12:0) (EC 6.2.1.), no gene assigned.
- Acyl carrier protein + ATP + Decanoate (n-C10:0) -> AMP + Decanoyl-ACP (n-C10:0ACP) + Diphosphate in the cytosol. Acyl-[acyl-carrier-protein] synthetase  (n-C10:0) (EC 6.2.1.20), no gene assigned.
- Trans-Dec-2-enoyl-[acyl-carrier protein] <-> Cis-dec-3-enoyl-[acyl-carrier protein] (n-C10:1) in the cytosol. Trans-2-decenoyl-ACP isomerase, no gene assigned.
- Cis-dec-3-enoyl-[acyl-carrier protein] (n-C10:1) + H+ + Malonyl-[acyl-carrier protein] -> 3-oxo-cis-dodec-5-enoyl-[acyl-carrier protein] + Acyl carrier protein + CO2 in the cytosol. 3-oxoacyl-[acyl-carrier-protein] synthase (n-C12:1) (EC 2.3.1.41), encoded by WP_073296320.1 or WP_073296339.1.
- 3-oxo-cis-dodec-5-enoyl-[acyl-carrier protein] + H+ + Nicotinamide adenine dinucleotide phosphate - reduced -> (R)-3-hydroxy-cis-dodec-5-enoyl-[acyl-carrier protein] + Nicotinamide adenine dinucleotide phosphate in the cytosol. 3-oxoacyl-[acyl-carrier-protein] reductase (n-C12:1) (EC 1.1.1.100), encoded by WP_073294358.1 or WP_073296336.1.
- (R)-3-hydroxy-cis-dodec-5-enoyl-[acyl-carrier protein] -> H2O + Trans-3-cis-5-dodecenoyl-[acyl-carrier protein] in the cytosol. 3-hydroxyacyl-[acyl-carrier-protein] dehydratase (n-C12:1) (EC 4.2.1.61), encoded by WP_073296531.1.
- H+ + Nicotinamide adenine dinucleotide - reduced + Trans-3-cis-5-dodecenoyl-[acyl-carrier protein] -> Cis-dodec-5-enoyl-[acyl-carrier protein] (n-C12:1) + Nicotinamide adenine dinucleotide in the cytosol. Enoyl-[acyl-carrier-protein] reductase (NADH) (n-C12:1) (EC 1.3.1.9), encoded by WP_073296329.1.
- Cis-dodec-5-enoyl-[acyl-carrier protein] (n-C12:1) + H+ + Malonyl-[acyl-carrier protein] -> 3-oxo-cis-myristol-7-eoyl-[acyl-carrier protein] + Acyl carrier protein + CO2 in the cytosol. 3-oxoacyl-[acyl-carrier-protein] synthase (n-C14:1) (EC 2.3.1.41), encoded by WP_073296320.1 or WP_073296339.1.
- 3-oxo-cis-myristol-7-eoyl-[acyl-carrier protein] + H+ + Nicotinamide adenine dinucleotide phosphate - reduced -> (R)-3-hydroxy-cis-myristol-7-eoyl-[acyl-carrier protein] + Nicotinamide adenine dinucleotide phosphate in the cytosol. 3-oxoacyl-[acyl-carrier-protein] reductase (n-C14:1) (EC 1.1.1.100), encoded by WP_073294358.1 or WP_073296336.1.
- (R)-3-hydroxy-cis-myristol-7-eoyl-[acyl-carrier protein] -> H2O + Trans-3-cis-7-myristoleoyl-[acyl-carrier protein] in the cytosol. 3-hydroxyacyl-[acyl-carrier-protein] dehydratase (n-C14:1) (EC 4.2.1.61), encoded by WP_073296531.1.
- H+ + Nicotinamide adenine dinucleotide - reduced + Trans-3-cis-7-myristoleoyl-[acyl-carrier protein] -> Nicotinamide adenine dinucleotide + Cis-tetradec-7-enoyl-[acyl-carrier protein] (n-C14:1) in the cytosol. Enoyl-[acyl-carrier-protein] reductase (NADH) (n-C14:1) (EC 1.3.1.9), encoded by WP_073296329.1.
- H+ + Malonyl-[acyl-carrier protein] + Cis-tetradec-7-enoyl-[acyl-carrier protein] (n-C14:1) -> 3-oxo-cis-palm-9-eoyl-[acyl-carrier protein] + Acyl carrier protein + CO2 in the cytosol. 3-oxoacyl-[acyl-carrier-protein] synthase (n-C16:1) (EC 2.3.1.41), encoded by WP_073296320.1 or WP_073296339.1.
- 3-oxo-cis-palm-9-eoyl-[acyl-carrier protein] + H+ + Nicotinamide adenine dinucleotide phosphate - reduced -> (R)-3-hydroxy-cis-palm-9-eoyl-[acyl-carrier protein] + Nicotinamide adenine dinucleotide phosphate in the cytosol. 3-oxoacyl-[acyl-carrier-protein] reductase (n-C16:1) (EC 1.1.1.100), encoded by WP_073294358.1 or WP_073296336.1.
- (R)-3-hydroxy-cis-palm-9-eoyl-[acyl-carrier protein] -> H2O + Trans-3-cis-9-palmitoleoyl-[acyl-carrier protein] in the cytosol. 3-hydroxyacyl-[acyl-carrier-protein] dehydratase (n-C16:1) (EC 4.2.1.61), encoded by WP_073296531.1.
- H+ + Nicotinamide adenine dinucleotide - reduced + Trans-3-cis-9-palmitoleoyl-[acyl-carrier protein] -> Cis-hexadec-9-enoyl-[acyl-carrier protein] (n-C16:1) + Nicotinamide adenine dinucleotide in the cytosol. Enoyl-[acyl-carrier-protein] reductase (NADH) (n-C16:1) (EC 1.3.1.9), encoded by WP_073296329.1.
- 2 D-Alanine + ATP <-> ADP + D-Alanyl-D-alanine + H+ + Phosphate in the cytosol. D-alanine-D-alanine ligase (reversible) (EC 6.3.2.4), encoded by WP_073298417.1.
- D-Alanyl-D-alanine + ATP + UDP-N-acetylmuramoyl-L-alanyl-D-gamma-glutamyl-meso-2,6-diaminopimelate -> ADP + H+ + Phosphate + UDP-N-acetylmuramoyl-L-alanyl-D-glutamyl-meso-2,6-diaminopimeloyl-D-alanyl-D-alanine in the cytosol. UDP-N-acetylmuramoyl-L-alanyl-D-glutamyl-meso-2,6-diaminopimeloyl-D-alanyl-D-alanine synthetase (EC 6.3.2.10), encoded by WP_073298418.1.
- Undecaprenyl phosphate + UDP-N-acetylmuramoyl-L-alanyl-D-glutamyl-meso-2,6-diaminopimeloyl-D-alanyl-D-alanine -> Undecaprenyl-diphospho-N-acetylmuramoyl-L-alanyl-D-glutamyl-meso-2,6-diaminopimeloyl-D-alanyl-D-alanine + UMP in the cytosol. Phospho-N-acetylmuramoyl-pentapeptide-transferase (meso-2,6-diaminopimelate) (EC 2.7.8.13), encoded by WP_073295234.1.
- UDP-N-acetyl-D-glucosamine + Undecaprenyl-diphospho-N-acetylmuramoyl-L-alanyl-D-glutamyl-meso-2,6-diaminopimeloyl-D-alanyl-D-alanine -> H+ + Undecaprenyl-diphospho-N-acetylmuramoyl-(N-acetylglucosamine)-L-ala-D-glu-meso-2,6-diaminopimeloyl-D-ala-D-ala + UDP in the cytosol. UDP-N-acetylglucosamine-N-acetylmuramyl-(pentapeptide)pyrophosphoryl-undecaprenol N-acetylglucosamine transferase (EC 2.4.1.227), encoded by WP_073295239.1.
- Decanoyl-CoA (n-C10:0CoA) + H2O -> Coenzyme A + Decanoate (n-C10:0) + H+ in the cytosol. Fatty-acid-CoA thioesterase (decanoate) (EC 3.1.2.2), no gene assigned.
- H2O + Tetradecanoyl-CoA (n-C14:0CoA) -> Coenzyme A + H+ + Tetradecanoate (n-C14:0) in the cytosol. Fatty-acid-CoA thioesterase (tetradecanoate) (EC 3.1.2.2), no gene assigned.
- H2O + Octadecenoyl-CoA (n-C18:1CoA) -> Coenzyme A + H+ + Octadecenoate (n-C18:1) in the cytosol. Fatty-acid-CoA thioesterase (octadecenoate), no gene assigned.
- H2O + Octanoyl-CoA (n-C8:0CoA) -> Coenzyme A + H+ + Octanoate (n-C8:0) in the cytosol. Fatty-acid-CoA thioesterase (octanoate), no gene assigned.
- ATP [cytosol] + Coenzyme A [cytosol] + Dodecanoate (n-C12:0) [periplasm] + H+ [periplasm] -> AMP [cytosol] + Dodecanoyl-CoA (n-C12:0CoA) [cytosol] + H+ [cytosol] + Diphosphate [cytosol]. Fatty-acid-CoA ligase (dodecanoate transport via vectoral Co-A coupling), no gene assigned.
- ATP [cytosol] + Coenzyme A [cytosol] + H+ [periplasm] + Tetradecenoate (n-C14:1) [periplasm] -> AMP [cytosol] + H+ [cytosol] + Diphosphate [cytosol] + Tetradecenoyl-CoA (n-C14:1CoA) [cytosol]. Fatty-acid-CoA ligase (tetradecenoate transport via vectoral Co-A coupling), no gene assigned.
- ATP [cytosol] + Coenzyme A [cytosol] + H+ [periplasm] + Hexadecenoate (n-C16:1) [periplasm] -> AMP [cytosol] + H+ [cytosol] + Hexadecenoyl-CoA (n-C16:1CoA) [cytosol] + Diphosphate [cytosol]. Fatty-acid-CoA ligase (hexadecenoate transport via vectoral Co-A coupling), no gene assigned.
- H2O + Hexadecenoyl-CoA (n-C16:1CoA) -> Coenzyme A + H+ + Hexadecenoate (n-C16:1) in the cytosol. Fatty-acid-CoA thioesterase (hexadecenoate), no gene assigned.
- Acetyl-CoA + D-Glucosamine 1-phosphate -> N-Acetyl-D-glucosamine 1-phosphate + Coenzyme A + H+ in the cytosol. Glucosamine-1-phosphate N-acetyltransferase (EC 2.3.1.157), encoded by WP_073296805.1.
- N-Acetyl-D-glucosamine 1-phosphate + H+ + UTP -> Diphosphate + UDP-N-acetyl-D-glucosamine in the cytosol. UDP-N-acetylglucosamine diphosphorylase (EC 2.7.7.23), encoded by WP_073296805.1.
- Phosphoenolpyruvate + UDP-N-acetyl-D-glucosamine -> Phosphate + UDP-N-acetyl-3-O-(1-carboxyvinyl)-D-glucosamine in the cytosol. UDP-N-acetylglucosamine 1-carboxyvinyltransferase (EC 2.5.1.7), encoded by WP_073296186.1 or WP_073298219.1.
- H+ + Nicotinamide adenine dinucleotide phosphate - reduced + UDP-N-acetyl-3-O-(1-carboxyvinyl)-D-glucosamine -> Nicotinamide adenine dinucleotide phosphate + UDP-N-acetylmuramate in the cytosol. UDP-N-acetylenolpyruvoylglucosamine reductase (EC 1.3.1.98), encoded by WP_073297935.1.
- L-Alanine + ATP + UDP-N-acetylmuramate -> ADP + H+ + Phosphate + UDP-N-acetylmuramoyl-L-alanine in the cytosol. UDP-N-acetylmuramoyl-L-alanine synthetase (EC 6.3.2.8), encoded by WP_073298166.1.
- ATP + D-Glutamate + UDP-N-acetylmuramoyl-L-alanine -> ADP + H+ + Phosphate + UDP-N-acetylmuramoyl-L-alanyl-D-glutamate in the cytosol. UDP-N-acetylmuramoyl-L-alanyl-D-glutamate synthetase (EC 6.3.2.9), encoded by WP_073295236.1.
- Meso-2,6-Diaminoheptanedioate + ATP + UDP-N-acetylmuramoyl-L-alanyl-D-glutamate -> ADP + H+ + Phosphate + UDP-N-acetylmuramoyl-L-alanyl-D-gamma-glutamyl-meso-2,6-diaminopimelate in the cytosol. UDP-N-acetylmuramoyl-L-alanyl-D-glutamyl-meso-2,6-diaminopimelate synthetase (EC 6.3.2.13), encoded by WP_073294863.1.
- D-Glutamate <-> L-Glutamate in the cytosol. Glutamate racemase (EC 5.1.1.3), encoded by WP_073295881.1.
- H2O + Two linked disacharide pentapeptide and tripeptide murein units (uncrosslinked, middle of chain) -> D-Alanine + Two linked disacharide tetrapeptide and tripeptide murein units (uncrosslinked, middle of chain) in the extracellular space. Murein D,D-carboxypeptidase (murein5p3p) (periplasm) (EC 3.4.16.4), encoded by WP_084136845.1.
- H2O + 1D-myo-Inositol 1-phosphate -> Myo-Inositol + Phosphate in the cytosol. Myo-inositol 1-phosphatase (EC 3.1.3.25), encoded by WP_073297378.1.
- 2 Undecaprenyl-diphospho-N-acetylmuramoyl-(N-acetylglucosamine)-L-ala-D-glu-meso-2,6-diaminopimeloyl-D-ala-D-ala -> 2 H+ + Two linked disacharide pentapeptide murein units (uncrosslinked, middle of chain) + 2 Undecaprenyl diphosphate in the extracellular space. Murein polymerizing transglycosylase, encoded by WP_073298150.1.
- Two linked disacharide pentapeptide murein units (uncrosslinked, middle of chain) -> D-Alanine + Two disacharide linked murein units, pentapeptide crosslinked tetrapeptide (A2pm->D-ala) (middle of chain) in the extracellular space. Murein crosslinking transpeptidase 1A:(A2pm->D-ala) (periplasm), encoded by WP_073298150.1.
- H2O + Two disacharide linked murein units, pentapeptide crosslinked tetrapeptide (A2pm->D-ala) (middle of chain) -> D-Alanine + Two disacharide linked murein units, tetrapeptide corsslinked tetrapeptide (A2pm->D-ala) (middle of chain) in the extracellular space. Murein D,D-carboxypeptidase (murein5px4p) (periplasm) (EC 3.4.16.4), encoded by WP_084136845.1.
- Two linked disacharide pentapeptide murein units (uncrosslinked, middle of chain) -> D-Alanyl-D-alanine + Two disacharide linked murein units, pentapeptide corsslinked tripeptide (A2pm->A2pm) (middle of chain) in the extracellular space. Murein crosslinking transpeptidase 1B:(A2pm->A2pm) (periplasm), encoded by WP_073298150.1.
- H2O + Two linked disacharide pentapeptide murein units (uncrosslinked, middle of chain) -> D-Alanine + Two linked disacharide pentapeptide and tetrapeptide murein units (uncrosslinked, middle of chain) in the extracellular space. Murein D,D-carboxypeptidase (murein5p5p) (periplasm) (EC 3.4.16.4), encoded by WP_084136845.1.
- H2O + Two linked disacharide pentapeptide and tetrapeptide murein units (uncrosslinked, middle of chain) -> D-Alanine + Two linked disacharide tetrapeptide murein units (uncrosslinked, middle of chain) in the extracellular space. Murein D,D-carboxypeptidase (murein5p4p) (periplasm) (EC 3.4.16.4), encoded by WP_084136845.1.
- Two linked disacharide pentapeptide murein units (uncrosslinked, middle of chain) + Undecaprenyl-diphospho-N-acetylmuramoyl-(N-acetylglucosamine)-L-ala-D-glu-meso-2,6-diaminopimeloyl-D-ala-D-ala -> H+ + Three linked disacharide pentapeptide murein units (uncrosslinked, middle of chain) + Undecaprenyl diphosphate in the extracellular space. Murein polymerizing transglycosylase 2 (three linked units), encoded by WP_073298150.1.
- Three linked disacharide pentapeptide murein units (uncrosslinked, middle of chain) -> 2 D-Alanine + Three disacharide linked murein units (pentapeptide crosslinked tetrapeptide (A2pm->D-ala) tetrapeptide corsslinked tetrapeptide (A2pm->D-ala)) (middle of chain) in the extracellular space. Murein crosslinking transpeptidase 1A:(A2pm->D-ala) (periplasm), encoded by WP_073298150.1.
- H2O + Three disacharide linked murein units (pentapeptide crosslinked tetrapeptide (A2pm->D-ala) tetrapeptide corsslinked tetrapeptide (A2pm->D-ala)) (middle of chain) -> D-Alanine + Three disacharide linked murein units (tetrapeptide crosslinked tetrapeptide (A2pm->D-ala) & tetrapeptide corsslinked tetrapeptide (A2pm->D-ala)) (middle of chain) in the extracellular space. Murein D,D-carboxypeptidase (murein5px4px4p) (periplasm) (EC 3.4.16.4), encoded by WP_084136845.1.
- H2O + Undecaprenyl diphosphate -> H+ + Phosphate + Undecaprenyl phosphate in the extracellular space. Undecaprenyl-diphosphatase (periplasm), encoded by WP_073296265.1.
- D-Glucosamine 1-phosphate <-> D-Glucosamine 6-phosphate in the cytosol. Phosphoglucosamine mutase (EC 5.4.2.10), encoded by WP_073297888.1.
- H2O + Undecaprenyl diphosphate -> H+ + Phosphate + Undecaprenyl phosphate in the cytosol. Undecaprenyl-diphosphatase, encoded by WP_073296265.1.
- H2O + 2 Nicotinamide adenine dinucleotide + UDPglucose -> 3 H+ + 2 Nicotinamide adenine dinucleotide - reduced + UDP-D-glucuronate in the cytosol. UDPglucose 6-dehydrogenase (EC 1.1.1.22), encoded by WP_073296699.1.

Genes: WP_073296531.1, WP_073294358.1, WP_073296336.1, WP_073296320.1, WP_073296339.1, WP_073298417.1, WP_073296329.1, WP_073296805.1, WP_073295881.1, WP_073298150.1, WP_084136845.1, WP_073297378.1, WP_073295234.1, WP_073297888.1, WP_073294863.1, WP_073296186.1, WP_073298219.1, WP_073295239.1, WP_073295236.1, WP_073298166.1, WP_073297935.1, WP_073296265.1, WP_073296699.1, WP_073298418.1